Organism: Saccharum spontaneum
Source: MapMan bin assignment (PLAZA 5.0)

ATG8-binding cargo receptor activities (23):
Sspon.02G0009660-1A, Sspon.02G0009660-2B, Sspon.02G0009660-3C, Sspon.02G0020100-1A, Sspon.02G0020100-2B, Sspon.02G0020100-3D, Sspon.02G0036750-1B, Sspon.02G0036750-2C, Sspon.04G0000310-1A, Sspon.04G0000310-2C, Sspon.04G0000310-3D, Sspon.04G0017700-1A, Sspon.04G0017700-2B, Sspon.04G0017700-3D, Sspon.05G0008960-1A, Sspon.05G0008960-1P, Sspon.05G0008960-2B, Sspon.05G0008960-3C, Sspon.05G0008960-4D, Sspon.06G0003780-1A, Sspon.06G0003780-1T, Sspon.06G0003780-2B, Sspon.06G0003780-3C

ATG8/12-activating E1 (2):
Sspon.03G0011330-1A, Sspon.03G0011330-2B

ATG12-ATG5-ATG16 conjugation system (11):
Sspon.04G0002340-1A, Sspon.04G0002340-2C, Sspon.04G0002350-2D, Sspon.04G0020310-1A, Sspon.04G0020310-1P, Sspon.04G0020310-2B, Sspon.04G0020310-3C, Sspon.04G0020310-4D, Sspon.05G0007870-2B, Sspon.05G0007870-3C, Sspon.05G0007870-4D

ATG8-phosphatidylethanolamine conjugation system (30):
Sspon.01G0014270-1A, Sspon.01G0014270-1T, Sspon.01G0014270-2B, Sspon.01G0014270-3C, Sspon.01G0014270-4D, Sspon.02G0025180-1A, Sspon.02G0025180-2D, Sspon.02G0036580-1B, Sspon.02G0036580-2C, Sspon.02G0036580-3D, Sspon.04G0001560-2C, Sspon.05G0000500-1A, Sspon.05G0000500-2D, Sspon.05G0003000-1A, Sspon.05G0003000-1P, Sspon.05G0003000-2B, Sspon.05G0003000-3C, Sspon.05G0003000-4D, Sspon.05G0021710-1A, Sspon.05G0021710-1P, Sspon.05G0021710-2D, Sspon.05G0021710-2P, Sspon.05G0021710-3P, Sspon.06G0023210-1B, Sspon.06G0023210-2C,
Sspon.06G0023210-3D, Sspon.07G0016600-1A, Sspon.07G0016600-1T, Sspon.07G0016600-2B, Sspon.07G0016600-3C

Membrane shuttling (36):
Sspon.08G0010190-1P Sspon.02G0001300-1A Sspon.01G0014670-2B Sspon.03G0021660-1A Sspon.03G0021660-3C Sspon.01G0021350-1A Sspon.08G0010190-3D Sspon.01G0021350-2B Sspon.07G0025820-1B Sspon.07G0025820-2C Sspon.01G0006600-2B Sspon.01G0014670-1A Sspon.03G0004490-1A Sspon.01G0014670-4D Sspon.08G0010190-2B Sspon.01G0006600-1T Sspon.04G0031100-2D Sspon.03G0027450-2C Sspon.01G0006600-3C Sspon.03G0004490-2C Sspon.07G0023840-1B Sspon.03G0021660-4D Sspon.08G0010190-1T Sspon.03G0021660-2B Sspon.01G0006600-2P
Sspon.01G0006600-1A Sspon.01G0014670-3C Sspon.08G0010190-1A Sspon.01G0006600-1P Sspon.07G0023840-3D Sspon.04G0031100-1C Sspon.07G0025820-3D Sspon.07G0023840-2C Sspon.03G0027450-1B Sspon.08G0029590-1D Sspon.03G0004490-3D

MapMan bin: Protein homeostasis > autophagy > phagophore expansion
Identifier: 19.3.3
Parent bin: Protein homeostasis > autophagy
Child terms with annotated genes: Protein homeostasis > autophagy > phagophore expansion > ATG8-binding cargo receptor activities (23); Protein homeostasis > autophagy > phagophore expansion > ATG8/12-activating E1 protein (ATG7) (2); Protein homeostasis > autophagy > phagophore expansion > ATG12-ATG5-ATG16 conjugation system (11); Protein homeostasis > autophagy > phagophore expansion > ATG8-phosphatidylethanolamine conjugation system (30); Protein homeostasis > autophagy > phagophore expansion > membrane shuttling (36)
